MapMan bin: Protein homeostasis > proteolysis > serine-type peptidase activities > S8-class protease (subtilisin) families > protease (SBT2)
Species: Davidia involucrata
Database: MapMan bin assignment (PLAZA 5.0)
Identifier: 19.4.2.1.2
Parent bin: Protein homeostasis > proteolysis > serine-type peptidase activities > S8-class protease (subtilisin) families

Genes assigned to this bin (5):
- Dinv11978
- Dinv13936
- Dinv25135
- Dinv25433
- Dinv41168
